L-tryptophan degradation via kynurenine pathway in Deinococcus budaensis

Class: Amino-acid degradation. Proteins placed by automatic annotation (unreviewed entries).

Sub-pathway: L-kynurenine from L-tryptophan
Step 1 of 2: tryptophan 2,3-dioxygenase (EC 1.13.11.11). Genes: kynA (HNQ09_001517, A0A7W8LPU7)
  L-tryptophan + O2 = N-formyl-L-kynurenine [RHEA:24536]
Step 2 of 2: arylformamidase (EC 3.5.1.9). Genes: kynB (HNQ09_002767, A0A7W8GHF8)
  N-formyl-L-kynurenine + H2O = L-kynurenine + formate + H(+) [RHEA:13009]
